Xylene degradation - Amycolatopsis japonica
KEGG pathway aja00622
Organism: Amycolatopsis japonica (Prokaryotes > Bacteria > Actinomycetota > Amycolatopsis)
The steps and any description are KEGG's general ones. This genome's genes are matched to them by orthology.
Class: Metabolism > Xenobiotics biodegradation and metabolism

Xylene degradation, xylene => methylbenzoate (module M00537, partly present)
1) p-Xylene => 4-Methylbenzyl alcohol. Reaction R05288. No gene is listed for this step.
2) 4-Methylbenzyl alcohol => p-Tolualdehyde. 4-Methylbenzyl alcohol + NAD+ <=> p-Tolualdehyde + NADH + H+ (R05282, EC 1.1.1.90). Catalysed by aryl-alcohol dehydrogenase: AJAP_28520.
3) p-Tolualdehyde => Toluate. p-Tolualdehyde + NADP+ + H2O <=> Toluate + NADPH + H+ (R05289, EC 1.2.1.28). Catalysed by benzaldehyde dehydrogenase (NAD): xylC (AJAP_34945).
4) New starting compound: o-Xylene => 2-Methylbenzyl alcohol. Reaction R05442. No gene is listed for this step.
5) 2-Methylbenzyl alcohol => 2-Methylbenzaldehyde. 2-Methylbenzyl alcohol + NAD+ <=> 2-Methylbenzaldehyde + NADH + H+ (R05348, EC 1.1.1.90). Catalysed by aryl-alcohol dehydrogenase: AJAP_28520.
6) 2-Methylbenzaldehyde => o-Toluate. 2-Methylbenzaldehyde + NADP+ + H2O <=> o-Toluate + NADPH + H+ (R05663, EC 1.2.1.28). Catalysed by benzaldehyde dehydrogenase (NAD): xylC.
7) New starting compound: m-Xylene => 3-Methylbenzyl alcohol. Reaction R05443. No gene is listed for this step.
8) 3-Methylbenzyl alcohol => 3-Methylbenzaldehyde. 3-Methylbenzyl alcohol + NAD+ <=> 3-Methylbenzaldehyde + NADH + H+ (R05347, EC 1.1.1.90). Catalysed by aryl-alcohol dehydrogenase: AJAP_28520.
9) 3-Methylbenzaldehyde => m-Methylbenzoate. 3-Methylbenzaldehyde + NADP+ + H2O <=> m-Methylbenzoate + NADPH + H+ (R05664, EC 1.2.1.28). Catalysed by benzaldehyde dehydrogenase (NAD): xylC.

Further reactions
2-Hydroxy-2,4-pentadienoate => 4-Hydroxy-2-oxopentanoate. 2-Hydroxy-2,4-pentadienoate + H2O <=> 4-Hydroxy-2-oxopentanoate (R02601, EC 4.2.1.80). Catalysed by 2-keto-4-pentenoate hydratase: AJAP_01980.
4-Hydroxy-2-oxopentanoate => Pyruvate + Acetaldehyde. Acetaldehyde + Pyruvate <=> 4-Hydroxy-2-oxopentanoate (R00750, EC 4.1.3.39). Catalysed by 4-hydroxy 2-oxovalerate aldolase: AJAP_20715.
Acetaldehyde <=> Acetyl-CoA. Acetaldehyde + CoA + NAD+ <=> Acetyl-CoA + NADH + H+ (R00228, EC 1.2.1.10). Catalysed by acetaldehyde dehydrogenase: hpdG (AJAP_20720).
2-Hydroxy-5-methyl-cis,cis-muconate <=> 2-Oxo-5-methyl-cis-muconate (R05389, EC 5.3.2.6). Catalysed by 4-oxalocrotonate tautomerase: AJAP_39835.
2-Oxo-5-methyl-cis-muconate => 2-Hydroxy-cis-hex-2,4-dienoate. 2-Oxo-5-methyl-cis-muconate <=> 2-Hydroxy-cis-hex-2,4-dienoate + CO2 (R05374, EC 4.1.1.77). Catalysed by 2-oxo-3-hexenedioate decarboxylase: AJAP_01985.
